# Cysteine and methionine metabolism - Thermococcus paralvinellae
KEGG pathway ths00270
Organism: Thermococcus paralvinellae (Prokaryotes > Archaea > Methanobacteriota > Thermococcus)
Projected from a reference pathway through KEGG orthologs, so not all of it need apply to this organism.
Class: Metabolism > Amino acid metabolism

[Methionine degradation (module M00035, complete in this genome)]
(1) L-Methionine => S-Adenosyl-L-methionine. Orthophosphate + Diphosphate + S-Adenosyl-L-methionine <=> ATP + L-Methionine + H2O (R00177, EC 2.5.1.6). Catalysed by S-adenosylmethionine synthetase: TES1_0956.
(2) S-Adenosyl-L-methionine => S-Adenosyl-L-homocysteine. S-Adenosyl-L-methionine + DNA cytosine <=> S-Adenosyl-L-homocysteine + 5-Methylcytosine in DNA (R04858, EC 2.1.1.37). Catalysed by DNA (cytosine-5)-methyltransferase 1: TES1_0798.
(3) S-Adenosyl-L-homocysteine => L-Homocysteine. S-Adenosyl-L-homocysteine + H2O <=> Adenosine + L-Homocysteine (R00192, EC 3.13.2.1). Catalysed by adenosylhomocysteinase: TES1_1136.
(4) L-Serine + L-Homocysteine => L-Cystathionine. L-Serine + L-Homocysteine <=> L-Cystathionine + H2O (R01290, EC 4.2.1.22). Catalysed by cystathionine beta-synthase: TES1_1395.

[Methionine biosynthesis, aspartate => homoserine => methionine (module M00017, partly present)]
(1) L-Aspartate => 4-Phospho-L-aspartate. ATP + L-Aspartate <=> ADP + 4-Phospho-L-aspartate (R00480, EC 2.7.2.4). Catalysed by aspartate kinase: TES1_0251, TES1_0479.
(2) 4-Phospho-L-aspartate => L-Aspartate 4-semialdehyde. L-Aspartate 4-semialdehyde + Orthophosphate + NADP+ <=> 4-Phospho-L-aspartate + NADPH + H+ (R02291, EC 1.2.1.11). Catalysed by aspartate-semialdehyde dehydrogenase: TES1_0476.
(3) L-Aspartate 4-semialdehyde <=> L-Homoserine. L-Homoserine + NAD+ <=> L-Aspartate 4-semialdehyde + NADH + H+ (R01773, EC 1.1.1.3). Catalysed by homoserine dehydrogenase: TES1_0184. Alternatively: L-Homoserine + NADP+ <=> L-Aspartate 4-semialdehyde + NADPH + H+ (R01775, EC 1.1.1.3). Catalysed by homoserine dehydrogenase: TES1_0184.
(4) L-Homoserine <=> O-Succinyl-L-homoserine. Reaction R01777. No gene is listed for this step.
(5) O-Succinyl-L-homoserine => L-Cystathionine. O-Succinyl-L-homoserine + L-Cysteine <=> L-Cystathionine + Succinate (R03260, EC 2.5.1.48). Catalysed by cystathionine gamma-synthase: TES1_0246.
(6) From the product of step 3: L-Homoserine => O-Phospho-L-homoserine. ATP + L-Homoserine <=> ADP + O-Phospho-L-homoserine (R01771, EC 2.7.1.39). Catalysed by homoserine kinase: TES1_0478.
(7) O-Phospho-L-homoserine => L-Cystathionine. Reaction R13363. No gene is listed for this step.
(8) L-Cystathionine => L-Homocysteine. Reaction R01286. No gene is listed for this step.
(9) L-Homocysteine => L-Methionine. 5-Methyltetrahydropteroyltri-L-glutamate + L-Homocysteine <=> Tetrahydropteroyltri-L-glutamate + L-Methionine (R04405, EC 2.1.1.14). Catalysed by 5-methyltetrahydropteroyltriglutamate--homocysteine methyltransferase: TES1_0250.

[Further reactions]
- S-Adenosyl-L-methionine => S-Adenosylmethioninamine. S-Adenosyl-L-methionine + H+ <=> S-Adenosylmethioninamine + CO2 (R00178, EC 4.1.1.50). Catalysed by S-adenosylmethionine decarboxylase: TES1_1366, TES1_1708.
- S-Adenosylmethioninamine => 5'-Methylthioadenosine. S-Adenosylmethioninamine + Putrescine <=> 5'-Methylthioadenosine + Spermidine (R01920, EC 2.5.1.16). Catalysed by spermidine synthase: TES1_1365.
- 5'-Methylthioadenosine => S-Methyl-5-thio-D-ribose 1-phosphate. 5'-Methylthioadenosine + Orthophosphate <=> Adenine + S-Methyl-5-thio-D-ribose 1-phosphate (R01402, EC 2.4.2.28). Catalysed by 5'-methylthioadenosine phosphorylase: TES1_1838.
- S-Methyl-5-thio-D-ribose 1-phosphate <=> S-Methyl-5-thio-D-ribulose 1-phosphate (R04420, EC 5.3.1.23). Catalysed by methylthioribose-1-phosphate isomerase: TES1_0640.
- L-Cystathionine <=> L-Cysteine. L-Cystathionine + H2O <=> L-Cysteine + Ammonia + 2-Oxobutanoate (R01001, EC 4.4.1.1). Catalysed by cystathionine gamma-lyase: TES1_1396.
- 5'-Methylthioadenosine => 5'-S-Methyl-5'-thioinosine. 5'-Methylthioadenosine + H2O <=> 5'-S-Methyl-5'-thioinosine + Ammonia (R09660, EC 3.5.4.31). Catalysed by 5-methylthioadenosine/S-adenosylhomocysteine deaminase: TES1_0779, TES1_1839, TES1_1252.
- L-Aspartate 4-semialdehyde => L-Homocysteine. Hydrogen sulfide + L-Aspartate 4-semialdehyde + 2 Reduced ferredoxin + 2 H+ <=> L-Homocysteine + H2O + 2 Oxidized ferredoxin (R12505, EC 2.8.1.16). Catalysed by L-aspartate semialdehyde sulfurtransferase ferredoxin: TES1_0612.
- S-Inosyl-L-homocysteine => S-Adenosyl-L-homocysteine. S-Adenosyl-L-homocysteine + H2O <=> S-Inosyl-L-homocysteine + Ammonia (R00193, EC 3.5.4.28). Catalysed by 5-methylthioadenosine/S-adenosylhomocysteine deaminase: TES1_0779, TES1_1839, TES1_1252.
- O-Acetyl-L-homoserine => L-Homocysteine. O-Acetyl-L-homoserine + Thiosulfate + Thioredoxin + H+ <=> L-Homocysteine + Sulfite + Thioredoxin disulfide + Acetate (R02026). Catalysed by cystathionine gamma-synthase: TES1_0246.
- O-Acetyl-L-homoserine => L-Cystathionine. O-Acetyl-L-homoserine + L-Cysteine <=> L-Cystathionine + Acetate (R03217, EC 2.5.1.48). Catalysed by cystathionine gamma-synthase: TES1_0246.
- O-Succinyl-L-homoserine => 2-Oxobutanoate. O-Succinyl-L-homoserine + H2O <=> 2-Oxobutanoate + Succinate + Ammonia (R00999, EC 2.5.1.48). Catalysed by cystathionine gamma-synthase: TES1_0246.
- O-Succinyl-L-homoserine => L-Homocysteine. O-Succinyl-L-homoserine + Hydrogen sulfide <=> L-Homocysteine + Succinate (R01288, EC 2.5.1.48). Catalysed by cystathionine gamma-synthase: TES1_0246.
- L-Cysteine <=> Pyruvate. L-Cysteine + H2O <=> Hydrogen sulfide + Pyruvate + Ammonia (R00782, EC 4.4.1.1). Catalysed by cystathionine gamma-lyase: TES1_1396.
- 3-Sulfino-L-alanine => 3-Sulfinylpyruvate. 3-Sulfino-L-alanine + 2-Oxoglutarate <=> 3-Sulfinylpyruvate + L-Glutamate (R02619, EC 2.6.1.1). Catalysed by aspartate aminotransferase: TES1_0491, TES1_1311.
- L-Cysteine <=> Mercaptopyruvate. L-Cysteine + 2-Oxoglutarate <=> Mercaptopyruvate + Glutamate (R00896, EC 2.6.1.1). Catalysed by aspartate aminotransferase: TES1_0491, TES1_1311.
- L-Cysteate <=> 3-Sulfopyruvate. L-Cysteate + 2-Oxoglutarate <=> 3-Sulfopyruvate + L-Glutamate (R02433, EC 2.6.1.1). Catalysed by aspartate aminotransferase: TES1_0491, TES1_1311.
- L-Cystine => Thiocysteine. L-Cystine + H2O <=> Pyruvate + Ammonia + Thiocysteine (R02408, EC 4.4.1.1). Catalysed by cystathionine gamma-lyase: TES1_1396.
- L-Serine => O-Phospho-L-serine. ADP + L-Serine <=> AMP + O-Phospho-L-serine (R12342, EC 2.7.1.226). Catalysed by L-serine kinase (ADP): TES1_0806.
- 3-Phosphonooxypyruvate <=> 3-Phospho-D-glycerate. 3-Phospho-D-glycerate + NAD+ <=> 3-Phosphonooxypyruvate + NADH + H+ (R01513, EC 1.1.1.95). Catalysed by D-3-phosphoglycerate dehydrogenase / 2-oxoglutarate reductase: TES1_1568.

[Modules complete in this genome]
- Methionine degradation (M00035)
- Cysteine biosynthesis, homocysteine + serine => cysteine (M00338)
